Organism: Phyllostachys edulis
Source: MapMan bin assignment (PLAZA 5.0)

Genes assigned to this bin (3):
- PH02Gene18086
- PH02Gene21695
- PH02Gene44998

MapMan bin: Protein modification > phosphorylation > protein aspartate phosphatase superfamily > FCP phosphatase families > subcluster I phosphatase
Identifier: 18.4.26.1.7
Parent bin: Protein modification > phosphorylation > protein aspartate phosphatase superfamily > FCP phosphatase families
